RNA processing > mRNA silencing > miRNA pathway > miRNA biogenesis
Lotus japonicus, MapMan bin assignment (MapMan store resource 543)

Identifier: 16.5.2.1
Parent bin: RNA processing > mRNA silencing > miRNA pathway
Child terms with annotated genes: RNA processing > mRNA silencing > miRNA pathway > miRNA biogenesis > DCL1-HYL1 miRNA biogenesis complex (6); RNA processing > mRNA silencing > miRNA pathway > miRNA biogenesis > regulatory protein (DRB2) (3); RNA processing > mRNA silencing > miRNA pathway > miRNA biogenesis > RNA helicase (SMA1) (1); RNA processing > mRNA silencing > miRNA pathway > miRNA biogenesis > regulatory protein (RCF3) of HYL1-phosphorylation (1); RNA processing > mRNA silencing > miRNA pathway > miRNA biogenesis > pri-miRNA-DCL1 association factor (DAWDLE) (1); RNA processing > mRNA silencing > miRNA pathway > miRNA biogenesis > HYL1-interacting scaffold factor (CARP9) (2); RNA processing > mRNA silencing > miRNA pathway > miRNA biogenesis > regulatory RNA helicase (RH27/RH51) (2); RNA processing > mRNA silencing > miRNA pathway > miRNA biogenesis > methyltransferase (HEN1) (1); RNA processing > mRNA silencing > miRNA pathway > miRNA biogenesis > cytidylyltransferase (NTP2/6/7/8) (4)

RNA processing > mRNA silencing > miRNA pathway > miRNA biogenesis > DCL1-HYL1 miRNA biogenesis complex (6):
lotjagi1g1v0345300, lotjagi1g1v0798000, lotjagi3g1v0101300, lotjagi3g1v0307600, lotjagi3g1v0313400_lc, lotjagi4g1v0261700

RNA processing > mRNA silencing > miRNA pathway > miRNA biogenesis > regulatory protein (DRB2) (3):
lotjagi2g1v0359400, lotjagi3g1v0163200, lotjagi1g1v0777500

RNA processing > mRNA silencing > miRNA pathway > miRNA biogenesis > RNA helicase (SMA1) (1):
lotjagi4g1v0005200

RNA processing > mRNA silencing > miRNA pathway > miRNA biogenesis > regulatory protein (RCF3) of HYL1-phosphorylation (1):
lotjagi1g1v0288000

RNA processing > mRNA silencing > miRNA pathway > miRNA biogenesis > pri-miRNA-DCL1 association factor (DAWDLE) (1):
- lotjagi6g1v0162900

RNA processing > mRNA silencing > miRNA pathway > miRNA biogenesis > HYL1-interacting scaffold factor (CARP9) (2):
lotjagi3g1v0354300, lotjagi3g1v0427800

RNA processing > mRNA silencing > miRNA pathway > miRNA biogenesis > regulatory RNA helicase (RH27/RH51) (2):
- lotjagi1g1v0206000
- lotjagi4g1v0415000

RNA processing > mRNA silencing > miRNA pathway > miRNA biogenesis > methyltransferase (HEN1) (1):
lotjagi4g1v0026400

RNA processing > mRNA silencing > miRNA pathway > miRNA biogenesis > cytidylyltransferase (NTP2/6/7/8) (4):
lotjagi1g1v0308400, lotjagi1g1v0106900, lotjagi3g1v0393900, lotjagi1g1v0791700
